Organism: Bordetella flabilis. Proteins placed by automatic annotation (unreviewed entries).

Member: tRNA (guanine(46)-N(7))-methyltransferase (EC 2.1.1.33). Genes: trmB (BAU07_02170, A0A193G8C8)
  guanosine(46) in tRNA + S-adenosyl-L-methionine = N(7)-methylguanosine(46) in tRNA + S-adenosyl-L-homocysteine [RHEA:42708]

Pathway: N(7)-methylguanine-tRNA biosynthesis (trna modification) in Bordetella flabilis.
